L-Nδ-acetylornithine biosynthesis

Organism: Kalanchoe fedtschenkoi
Source: KfedtschenkoiCyc enzyme list, placed on PMN pathways by enzyme name (computationally predicted pathway/genome database)

Identifier: PWY-6922
Synonyms: L-N5-acetylornithine biosynthesis; Nδ-acetyl-L-ornithine biosynthesis; L-N-delta-acetylornithine biosynthesis; L-N-delta-acetylornithine biosynthesis; Nδ-acetyl-L-ornithine biosynthesis; L-N5-acetylornithine biosynthesis
Pathway class: L-Ornithine Biosynthesis
Evidence in the reference record: experimental
References: PMID 21917546

Summary (from the reference record of this pathway):
General Background Plants produce a number of non-standard amino acids that are not incorporated into proteins, including L-Nδ-acetylornithine [PMID 11354600, 12720365, 21917546]. Although some of these amino acids participate in primary metabolism, others may play a role in plant defense by directly causing harm to the attacking pathogen or herbivore or by making nitrogen less available to it (see refs in [PMID 21917546]). Elevated levels of L-Nδ-acetylornithine are produced in response to attack by several different insects, as well as the volatile phytohormone methyl jasmonate (MeJA) in Arabidopsis, and this compound can be detected in phloem exudates. L-Nδ-acetylornithine appears to act as a defense compound against phloem-feeding herbivores in Arabidopsis thaliana col where its effects may be both direct and indirect [PMID 21917546]. L-Nδ-acetylornithine has been detected in a number of different plants, including 25 ecotypes of Arabidopsis thaliana col. Within its larger taxonomic family, the Brassicaceae, this compound was also detected in Arabidopsis shokei, Arabidopsis suecica, Capsella rubella and Boechera stricta but it was not found in at least nine other related species that were tested including Brassica oleracea, Camelina sativa, and Thellungiella salsuginea [PMID 21917546]. However, L-Nδ-acetylornithine has been reported to exist in a number of other non-Brassicaceae plant species including Corydalis ochotensis, Asplenium nidus, Bistorta bistortoides and in the seeds of legumes such as Medicago truncatula, but its presence in other species, including several grasses, remains controversial [PMID 11809451, 21917546]. Outside of plants, L-Nδ-acetylornithine has been detected in mushrooms and in sea cucumber, but it is unclear how this non-standard amino acid is produced in these organisms. About This Pathway L-Nδ-acetylornithine can be produced from at least three different amino acids, namely, proline, arginine, and glutamate, based on radiotracer studies. It is likely that these are first transformed into the non-standard amino acid L-ornithine before they are acetylated by NATA1 [PMID 21917546]. Up-regulation of the flux through this pathway in Arabidopsis thaliana col appears to be regulated, at least in part, through changes in NATA1 transcript levels since stimuli such as MeJA and insect herbivory appear to cause increased levels of NATA1 expression followed by increased levels of L-Nδ-acetylornithine. There is evidence that L-Nδ-acetylornithine must also be broken down in Arabidopsis, but the catabolic pathway has not been uncovered to date [PMID 21917546].

Steps:
1. L-glutamate + ATP => γ-L-glutamyl 5-phosphate + ADP (EC 2.7.2.11; GLUTKIN-RXN)
   enzyme: glutamate 5-kinase, encoded by Kaladp0035s0044, Kaladp0058s0600
2. γ-L-glutamyl 5-phosphate + NADPH + H+ => L-glutamate 5-semialdehyde + phosphate + NADP+ (EC 1.2.1.41; GLUTSEMIALDEHYDROG-RXN)
   enzyme: glutamate-5-semialdehyde dehydrogenase, encoded by Kaladp0035s0044, Kaladp0058s0600
3. an electron-transfer quinone + L-proline [in] => an electron-transfer quinol + H+ [in] + (S)-1-pyrroline-5-carboxylate [in] (EC 1.5.5.2; RXN-14903; location: inner membrane (sensu Gram-negative Bacteria))
   enzyme: proline dehydrogenase, encoded by Kaladp0042s0008, Kaladp0521s0001
4. H+ + H2O + (S)-1-pyrroline-5-carboxylate <=> L-glutamate 5-semialdehyde (SPONTPRO-RXN; spontaneous)
5. L-glutamate + L-glutamate 5-semialdehyde => L-ornithine + 2-oxoglutarate (EC 2.6.1.13; ORNITHINE-GLU-AMINOTRANSFERASE-RXN)
   enzyme: ornithine aminotransferase, encoded by Kaladp0024s0281
   follows step 2
6. H2O + L-arginine => urea + L-ornithine (EC 3.5.3.1; ARGINASE-RXN)
   enzyme: arginase, encoded by Kaladp0026s0156
7. L-ornithine => L-Nδ-acetylornithine (EC 2.3.1; RXN-12667)
   no enzyme is linked to this step in the database
   follows step 5

Genes (6): Kaladp0035s0044, Kaladp0058s0600, Kaladp0042s0008, Kaladp0521s0001, Kaladp0024s0281, Kaladp0026s0156
